MapMan bin: Cytoskeleton organisation > endoplasmic reticulum-cytoskeleton-plasma membrane interface > contact site protein (VAP27)
Species: Triticum turgidum
Database: MapMan bin assignment (PLAZA 5.0)
Identifier: 20.7.1
Parent bin: Cytoskeleton organisation > endoplasmic reticulum-cytoskeleton-plasma membrane interface

Genes assigned to this bin (45):
TRITD6Av1G152730, TRITD7Av1G273330, TRITD7Bv1G225480, TRITD7Bv1G225550, TRITD1Av1G113370, TRITD4Av1G008330, TRITD2Bv1G007370, TRITD7Av1G273230, TRITD3Bv1G283390, TRITD6Bv1G144230, TRITD3Bv1G029360, TRITD4Bv1G193030, TRITD7Bv1G114120, TRITD3Bv1G274460, TRITD2Bv1G007700, TRITD7Av1G273610, TRITD7Bv1G113970, TRITD6Av1G000920, TRITD3Bv1G277730, TRITD3Av1G259760, TRITD2Bv1G182730, TRITD6Bv1G139020, TRITD6Bv1G141230, TRITD7Av1G273290, TRITD7Av1G153390,
TRITD5Bv1G001630, TRITD2Av1G242830, TRITD5Bv1G002620, TRITD6Av1G157650, TRITD4Av1G260440, TRITD1Bv1G120320, TRITD2Av1G220250, TRITD2Bv1G203440, TRITD5Bv1G173720, TRITD3Av1G009190, TRITD2Bv1G007400, TRITD7Bv1G217620, TRITD6Av1G155340, TRITD7Av1G154320, TRITD3Bv1G281140, TRITD4Av1G263910, TRITD3Bv1G253140, TRITD3Bv1G277830, TRITD2Bv1G075560, TRITD3Bv1G247080
